Drug metabolism - cytochrome P450 in Jutongia huaianensis
Subsystem of 2763668.3 (emmamglass/ProbioticsAndWomensHealth), a genome-scale metabolic model of Jutongia huaianensis. It holds 3 reactions and 1 gene.
The model file names no subsystems; reactions are grouped by the subsystem or pathway that their identifiers have in BiGG, VMH, KEGG or MetaCyc, so a group may be only a fragment of its pathway.
The model names genes by KEGG entries, such as fsu:Fisuc_1458. These are probably homologs, not this organism's own genes.

1. 2-phenyl-1,3-propanediol monocarbamate:NAD+ oxidoreductase, EC 1.1.1.1
   2-Phenyl-1,3-propanediol monocarbamate + NAD <=> 3-Carbamoyl-2-phenylpropionaldehyde + NADH + H+  (cytosol)
   Genes: fsu:Fisuc_1458

2. 4-hydroxy-5-phenyltetrahydro-1,3-oxazin-2-one:NAD+ oxidoreductase, EC 1.1.1.1
   4-Hydroxy-5-phenyltetrahydro-1,3-oxazin-2-one + NAD => 5-Phenyl-1,3-oxazinane-2,4-dione + NADH + H+  (cytosol)
   Genes: fsu:Fisuc_1458

3. alcophosphamide:NAD+ oxidoreductase, EC 1.1.1.1
   Aldophosphamide + NADH + H+ <=> Alcophosphamide + NAD  (cytosol)
   Genes: fsu:Fisuc_1458